Organism: Manihot esculenta
Source: CassavaCyc table of unknown date (computationally predicted pathway/genome database)

Reaction steps:
1. UDP-α-D-glucose + sulfite + H+ => UDP-α-D-sulfoquinovopyranose + H2O (EC 3.13.1.1)
   enzyme: UDP-sulfoquinovose synthase, encoded by Manes.03G048700
2. UDP-α-D-sulfoquinovopyranose + a 1,2-diacyl-sn-glycerol => a 1,2-diacyl-3-(6-sulfo-α-D-quinovosyl)-sn-glycerol + UDP + H+ (EC 2.4.1)
   enzyme: sulfoquinovosyldiacylglycerol synthase, encoded by Manes.02G126500, Manes.08G089200, Manes.09G103000

Genes (4): Manes.03G048700, Manes.02G126500, Manes.08G089200, Manes.09G103000

This is the pathway sulfoquinovosyl diacylglycerol biosynthesis

Identifier: PWYQT-4427
Synonyms: SQDG biosynthesis
Pathway class: Fatty Acid and Lipid Biosynthesis
Evidence in the reference record: computational

Summary (from the reference record of this pathway):
Photosynthetic membranes, such as plant chloroplast membranes, need a certain amount of anionic lipids for their proper function. These anionic lipids can be either provided as phospholipids (i.e. phosphatidylglycerol) or sulfolipids (i.e. sulfoquinovosyldiacylglycerol or SQDG). SQDG is also classified as a glycolipid. However the characteristic structure of SQDG is the unique head group constituent sulfoquinovose, which is a derivative of glucose where 6-hydroxy is replaced by sulfonate. The synthesis of SQDG is not crucial under normal growth condition. It only becomes important when phosphate is limited[PMID 9465123]. Under such conditions, the increase of SQDG levels compensates the decrease of phospholipids and ensures a constant proportion of anionic lipids in chloroplast membranes [PMID 14675442].
